A KEGG organism pathway
Organism: Duganella dendranthematis (Prokaryotes > Bacteria > Betaproteobacteria > Duganella)
Derived from the reference map by orthology, which does not show that the pathway is active here.

Reactions:
* Anthranilate => Anthraniloyl-CoA. ATP + Anthranilate + CoA <=> AMP + Diphosphate + Anthraniloyl-CoA (R00982, EC 6.2.1.32). Catalysed by 2-aminobenzoate-CoA ligase: HH213_19355.
* Anthraniloyl-CoA => 2-Amino-5-oxocyclohex-1-enecarbonyl-CoA. Anthraniloyl-CoA + Oxygen + 2 NADH + 2 H+ <=> 2-Amino-5-oxocyclohex-1-enecarbonyl-CoA + H2O + 2 NAD+ (R03998, EC 1.14.13.40). Catalysed by anthraniloyl-CoA monooxygenase: HH213_19360.
* Anthraniloyl-CoA => 2-Amino-5-oxocyclohex-1-enecarbonyl-CoA. Anthraniloyl-CoA + Oxygen + 2 NADPH + 2 H+ <=> 2-Amino-5-oxocyclohex-1-enecarbonyl-CoA + H2O + 2 NADP+ (R03999, EC 1.14.13.40). Catalysed by anthraniloyl-CoA monooxygenase: HH213_19360.
* Benzoyl phosphate => Benzoate. Benzoyl phosphate + H2O <=> Benzoate + Orthophosphate (R01421, EC 3.6.1.7). Catalysed by acylphosphatase: HH213_21930.
* Phenol => 4-Hydroxybenzoate. 4-Hydroxybenzoate <=> Phenol + CO2 (R01238, EC 4.1.1.61). Catalysed by flavin prenyltransferase: HH213_10455.
* Benzamide => Benzoate. Benzamide + H2O <=> Benzoate + Ammonia (R05590, EC 3.5.1.4). Catalysed by amidase: HH213_00630.
* Gallate => (1E)-4-Oxobut-1-ene-1,2,4-tricarboxylate. Gallate + Oxygen <=> (1E)-4-Oxobut-1-ene-1,2,4-tricarboxylate (R09565, EC 1.13.11.57). Catalysed by gallate dioxygenase: HH213_29575.
* Links 4-Nitrobenzoate and 4-Hydroxylaminobenzoate. 4-Nitrobenzoate + 2 NADPH + 2 H+ <=> 4-Hydroxylaminobenzoate + 2 NADP+ + H2O (R13557, EC 1.7.1.-). Catalysed by 4-nitrobenzoate reductase: HH213_04715.

Name of this pathway: Aminobenzoate degradation - Duganella dendranthematis
KEGG pathway dug00627
Class: Metabolism > Xenobiotics biodegradation and metabolism
